Organism: Sinirhodobacter HNIBRBA609, genome GCF_027594485.1 (Alphaproteobacteria); 7 of 10 orthologous groups of one pathway present.

- ThrA, Homoserine dehydrogenase (COG0460; EC 1.1.1.3): O5O51_RS11965 (WP_301653903.1, 432 aa)
- MetA, Homoserine O-succinyltransferase (COG1897; EC 2.3.1.46): O5O51_RS07075 (WP_218629146.1, 306 aa)
- MetC, Cystathionine gamma-synthase (COG0626; EC 2.5.1.48): O5O51_RS04415 (WP_260014109.1, 392 aa), O5O51_RS14230 (WP_301654128.1, 440 aa), O5O51_RS14235 (WP_260015053.1, 400 aa)
- MET17, O-acetylhomoserine sulfhydrylase (COG2873; EC 2.5.1.49): O5O51_RS11350 (WP_260012098.1, 427 aa)
- MetH1, Methionine synthase I (cobalamin-dependent), methyltransferase domain (COG0646; EC 2.1.1.13): O5O51_RS04750 (WP_301654758.1, 337 aa)
- MetH2, Methionine synthase I, cobalamin-binding domain (COG1410; EC 2.1.1.13): O5O51_RS08505 (WP_218629797.1, 325 aa)
- MetK, S-adenosylmethionine synthetase (COG0192; EC 2.5.1.6): O5O51_RS05130 (WP_301654797.1, 388 aa)
Not found in this genome: MET2 (COG2021), MetE (COG0620), MetK2 (COG1812)

Pathway or system: Methionine biosynthesis.
